Organism: Helicobacter apodemus. Proteins placed by automatic annotation (unreviewed entries).

Sub-pathway: 3-deoxy-D-manno-octulosonate from D-ribulose 5-phosphate
Step 2 of 3: 3-deoxy-8-phosphooctulonate synthase (EC 2.5.1.55). Genes: kdsA (LS72_004345, A0A4U8UEK5)
  D-arabinose 5-phosphate + phosphoenolpyruvate + H2O = 3-deoxy-alpha-D-manno-2-octulosonate-8-phosphate + phosphate [RHEA:14053]

Pathway: 3-deoxy-D-manno-octulosonate biosynthesis (carbohydrate biosynthesis) in Helicobacter apodemus.
